DTDP-L-rhamnose biosynthesis in Gottfriedia solisilvae

Class: Carbohydrate biosynthesis. Proteins placed by automatic annotation (unreviewed entries).

Member: dTDP-4-dehydrorhamnose 3,5-epimerase (EC 5.1.3.13). Genes: GCM10007380_34090 (A0A8J3AN42)
  dTDP-4-dehydro-6-deoxy-alpha-D-glucose = dTDP-4-dehydro-beta-L-rhamnose [RHEA:16969]
Other members. Genes: spsK (GCM10007380_02100, A0A8J3AI82), GCM10007380_02400 (A0A8J3AIA1)
